Pathway: Alanine, aspartate and glutamate metabolism - Brucella microti
KEGG pathway bmr00250
Organism: Brucella microti (Prokaryotes > Bacteria > Alphaproteobacteria > Brucella)
Projected from a reference pathway through KEGG orthologs, so not all of it need apply to this organism.
Class: Metabolism > Amino acid metabolism

GABA (gamma-Aminobutyrate) shunt (module M00027, complete in this genome)
1) L-Glutamate => 4-Aminobutanoate. L-Glutamate <=> 4-Aminobutanoate + CO2 (R00261, EC 4.1.1.15). Catalysed by glutamate decarboxylase: gadB (BMI_II334).
2) 4-Aminobutanoate <=> Succinate semialdehyde. 4-Aminobutanoate + Pyruvate <=> Succinate semialdehyde + L-Alanine (R10178, EC 2.6.1.96). Catalysed by 4-aminobutyrate---pyruvate transaminase: BMI_I194.
3) Succinate semialdehyde => Succinate. Succinate semialdehyde + NAD+ + H2O <=> Succinate + NADH + H+ (R00713, EC 1.2.1.16). Catalysed by succinate-semialdehyde dehydrogenase / glutarate-semialdehyde dehydrogenase: gabD (BMI_I1662), BMI_II1077, BMI_II396. Alternatively: Succinate semialdehyde + NADP+ + H2O <=> Succinate + NADPH + H+ (R00714, EC 1.2.1.16, 1.2.1.79). Catalysed by succinate-semialdehyde dehydrogenase / glutarate-semialdehyde dehydrogenase: gabD, BMI_II1077, BMI_II396.

Further reactions
- L-Glutamate <=> Ammonia + 2-Oxoglutarate. L-Glutamate + NAD+ + H2O <=> 2-Oxoglutarate + Ammonia + NADH + H+ (R00243, EC 1.4.1.2). Catalysed by glutamate dehydrogenase: BMI_I1835.
- L-Glutamate <=> Ammonia + 2-Oxoglutarate. L-Glutamate + NADP+ + H2O <=> 2-Oxoglutarate + Ammonia + NADPH + H+ (R00248, EC 1.4.1.13, 1.4.1.4). Catalysed by glutamate dehydrogenase (NADP+): BMI_I230; glutamate synthase (NADPH) large chain: gltB (BMI_II56); glutamate synthase (NADPH) small chain: gltD (BMI_II57).
- L-Glutamine + 2-Oxoglutarate => L-Glutamate. 2 L-Glutamate + NADP+ <=> L-Glutamine + 2-Oxoglutarate + NADPH + H+ (R00114, EC 1.4.1.13). Catalysed by glutamate synthase (NADPH) large chain: gltB; glutamate synthase (NADPH) small chain: gltD.
- L-Glutamate => L-Glutamine. ATP + L-Glutamate + Ammonia <=> ADP + Orthophosphate + L-Glutamine (R00253, EC 6.3.1.2). Catalysed by glutamine synthetase: glnA (BMI_I1005), BMI_II725, BMI_II761.
- L-Glutamine => Ammonia + L-Glutamate. L-Glutamine + H2O <=> L-Glutamate + Ammonia (R00256, EC 3.5.1.2, 6.3.5.5). Catalysed by glutaminase: BMI_II336; carbamoyl-phosphate synthase large subunit: carB (BMI_I1503); carbamoyl-phosphate synthase small subunit: carA (BMI_I1498); phosphoribosylformylglycinamidine synthase subunit PurQ / glutaminase: purQ (BMI_I839).
- L-Glutamine => Carbamoyl phosphate. 2 ATP + L-Glutamine + HCO3- + H2O <=> 2 ADP + Orthophosphate + L-Glutamate + Carbamoyl phosphate (R00575, EC 6.3.5.5). Catalysed by carbamoyl-phosphate synthase large subunit: carB; carbamoyl-phosphate synthase small subunit: carA.
- L-Glutamine => D-Glucosamine 6-phosphate. L-Glutamine + D-Fructose 6-phosphate <=> L-Glutamate + D-Glucosamine 6-phosphate (R00768, EC 2.6.1.16). Catalysed by glutamine---fructose-6-phosphate transaminase (isomerizing): glmS (BMI_II576), nagB (BMI_II906).
- L-Glutamine => 5-Phosphoribosylamine. 5-Phosphoribosylamine + Diphosphate + L-Glutamate <=> L-Glutamine + 5-Phospho-alpha-D-ribose 1-diphosphate + H2O (R01072, EC 2.4.2.14). Catalysed by amidophosphoribosyltransferase: purF (BMI_I449).
- (S)-1-Pyrroline-5-carboxylate <=> L-Glutamate. (S)-1-Pyrroline-5-carboxylate + NAD+ + 2 H2O <=> L-Glutamate + NADH + H+ (R00707, EC 1.2.1.88). Catalysed by RHH-type transcriptional regulator, proline utilization regulon repressor / proline dehydrogenase / delta 1-pyrroline-5-carboxylate dehydrogenase: BMI_II715.
- (S)-1-Pyrroline-5-carboxylate <=> L-Glutamate. (S)-1-Pyrroline-5-carboxylate + NADP+ + 2 H2O <=> L-Glutamate + NADPH + H+ (R00708, EC 1.2.1.88). Catalysed by RHH-type transcriptional regulator, proline utilization regulon repressor / proline dehydrogenase / delta 1-pyrroline-5-carboxylate dehydrogenase: BMI_II715.
- L-Aspartate <=> Oxaloacetate. L-Aspartate + 2-Oxoglutarate <=> Oxaloacetate + L-Glutamate (R00355, EC 2.6.1.1). Catalysed by aspartate aminotransferase: aspC (BMI_I1510).
- L-Asparagine => L-Aspartate. L-Asparagine + H2O <=> L-Aspartate + Ammonia (R00485, EC 3.5.1.1). Catalysed by L-asparaginase: BMI_I1982, BMI_I1984.
- L-Aspartate => Fumarate. L-Aspartate <=> Fumarate + Ammonia (R00490, EC 4.3.1.1). Catalysed by aspartate ammonia-lyase: aspA (BMI_I1980).
- L-Aspartate => N6-(1,2-Dicarboxyethyl)-AMP. GTP + IMP + L-Aspartate <=> GDP + Orthophosphate + N6-(1,2-Dicarboxyethyl)-AMP (R01135, EC 6.3.4.4). Catalysed by adenylosuccinate synthase: purA (BMI_I1704).
- N6-(1,2-Dicarboxyethyl)-AMP => Fumarate. N6-(1,2-Dicarboxyethyl)-AMP <=> Fumarate + AMP (R01083, EC 4.3.2.2). Catalysed by adenylosuccinate lyase: purB (BMI_I846).
- L-Aspartate => N-Carbamoyl-L-aspartate. Carbamoyl phosphate + L-Aspartate <=> Orthophosphate + N-Carbamoyl-L-aspartate (R01397, EC 2.1.3.2). Catalysed by aspartate carbamoyltransferase catalytic subunit: pyrB (BMI_II595).
- L-Aspartate => N-(L-Arginino)succinate. ATP + L-Citrulline + L-Aspartate <=> AMP + Diphosphate + N-(L-Arginino)succinate (R01954, EC 6.3.4.5). Catalysed by argininosuccinate synthase: argG (BMI_I77).
- N-(L-Arginino)succinate => Fumarate. N-(L-Arginino)succinate <=> Fumarate + L-Arginine (R01086, EC 4.3.2.1). Catalysed by argininosuccinate lyase: argH (BMI_I2004).

Modules complete in this genome
- GABA (gamma-Aminobutyrate) shunt (M00027)
